DTTP biosynthesis in Methanosarcina thermophila TM-1

Class: Pyrimidine metabolism. Proteins placed by automatic annotation (unreviewed entries).

Other members. Genes: thyA (MSTHT_1647, A0A0E3N9I7)
